Vitamin B6 metabolism in unclassified Odoribacteraceae (metagenomic species pangenome msp_0827)
Subsystem of Gut microbiome atlas model msp_0827, a genome-scale metabolic model of unclassified Odoribacteraceae (metagenomic species pangenome msp_0827). It holds 6 reactions.
The model file names no subsystems; reactions are grouped by the subsystem or pathway that their identifiers have in BiGG, VMH, KEGG or MetaCyc, so a group may be only a fragment of its pathway.

- ATP + Pyridoxal => ADP + Pyridoxal phosphate in the cytosol. ATP:pyridoxal 5'-phosphotransferase (EC 2.7.1.35), no gene assigned.
- ATP + Pyridoxol => ADP + Pyridoxine phosphate in the cytosol. ATP:pyridoxal 5'-phosphotransferase (EC 2.7.1.35), no gene assigned.
- ATP + PM => ADP + Pyridoxamine phosphate in the cytosol. ATP:pyridoxal 5'-phosphotransferase (EC 2.7.1.35), no gene assigned.
- 2-Oxoglutarate + 4-(Phosphonooxy)-threonine <=> L-Glutamate + 2-Oxo-3-hydroxy-4-phosphobutanoate in the cytosol. O-Phospho-4-hydroxy-L-threonine:2-oxoglutarate aminotransferase (EC 2.6.1.52), no gene assigned.
- NAD + 4-(Phosphonooxy)-threonine <=> NADH + H+ + 2-Amino-3-oxo-4-phosphonooxybutyrate in the cytosol. NAD-dependent threonine 4-phosphate dehydrogenase (EC 1.1.1.262), no gene assigned.
- H+ + 2-Amino-3-oxo-4-phosphonooxybutyrate => CO2 + 3-Amino-2-oxopropyl phosphate in the cytosol. rxn05116, no gene assigned.